# Glyoxylate and dicarboxylate metabolism - Tuwongella immobilis
KEGG pathway tim00630
Organism: Tuwongella immobilis (Prokaryotes > Bacteria > Planctomycetota > Tuwongella)
The steps and any description are KEGG's general ones. This genome's genes are matched to them by orthology.
Class: Metabolism > Carbohydrate metabolism

## Glyoxylate cycle (module M00012, partly present)
1. Acetyl-CoA + Oxaloacetate <=> Citrate. Citrate + CoA <=> Acetyl-CoA + H2O + Oxaloacetate (R00351, EC 2.3.3.1). Catalysed by citrate synthase: GMBLW1_06510.
2. Citrate <=> cis-Aconitate. Citrate <=> cis-Aconitate + H2O (R01325, EC 4.2.1.3). Catalysed by aconitate hydratase: GMBLW1_15310.
3. cis-Aconitate <=> Isocitrate. Isocitrate <=> cis-Aconitate + H2O (R01900, EC 4.2.1.3). Catalysed by aconitate hydratase: GMBLW1_15310.
4. Isocitrate => Glyoxylate. Reaction R00479. No gene is listed for this step.
5. Acetyl-CoA + Glyoxylate => (S)-Malate. Reaction R00472 or R00473 then R10612. No gene is listed for this step.
6. (S)-Malate <=> Oxaloacetate. (S)-Malate + NAD+ <=> Oxaloacetate + NADH + H+ (R00342, EC 1.1.1.37). Catalysed by malate dehydrogenase: GMBLW1_19910.

## Further reactions
* (R)-3-Hydroxybutanoyl-CoA => Crotonoyl-CoA. (R)-3-Hydroxybutanoyl-CoA <=> Crotonoyl-CoA + H2O (R03027, EC 4.2.1.55). Catalysed by 3-hydroxybutyryl-CoA dehydratase: GMBLW1_02750.
* 2-Phosphoglycolate => Glycolate. 2-Phosphoglycolate + H2O <=> Glycolate + Orthophosphate (R01334, EC 3.1.3.18). Catalysed by phosphoglycolate phosphatase: GMBLW1_37710, GMBLW1_34490.
* Glycolate + Oxygen <=> Glyoxylate + Hydrogen peroxide (R00475, EC 1.1.3.15). Catalysed by glycolate dehydrogenase FAD-linked subunit: GMBLW1_12010; glycolate dehydrogenase FAD-binding subunit: GMBLW1_12020; glycolate dehydrogenase iron-sulfur subunit: GMBLW1_12030.
* Hydrogen peroxide => Oxygen. 2 Hydrogen peroxide <=> Oxygen + 2 H2O (R00009, EC 1.11.1.6). Catalysed by catalase: GMBLW1_41330.
* Glyoxylate + L-Glutamate => 2-Oxoglutarate + Glycine. Glycine + 2-Oxoglutarate <=> Glyoxylate + L-Glutamate (R00372, EC 2.6.1.44). Catalysed by alanine-glyoxylate transaminase / serine-glyoxylate transaminase / serine-pyruvate transaminase: GMBLW1_44760.
* Glyoxylate => Glycine. L-Alanine + Glyoxylate <=> Pyruvate + Glycine (R00369, EC 2.6.1.44). Catalysed by alanine-glyoxylate transaminase / serine-glyoxylate transaminase / serine-pyruvate transaminase: GMBLW1_44760.
* Glycine => L-Serine. 5,10-Methylenetetrahydrofolate + Glycine + H2O <=> Tetrahydrofolate + L-Serine (R00945, EC 2.1.2.1). Catalysed by glycine hydroxymethyltransferase: GMBLW1_27270.
* L-Serine + Glyoxylate <=> Hydroxypyruvate + Glycine (R00588, EC 2.6.1.45). Catalysed by alanine-glyoxylate transaminase / serine-glyoxylate transaminase / serine-pyruvate transaminase: GMBLW1_44760.
* Hydroxypyruvate => D-Glycerate. D-Glycerate + NAD+ <=> Hydroxypyruvate + NADH + H+ (R01388, EC 1.1.1.26). Catalysed by glyoxylate reductase: GMBLW1_22040.
* Glycine => Ammonia. Glycine + Tetrahydrofolate + NAD+ <=> 5,10-Methylenetetrahydrofolate + Ammonia + CO2 + NADH + H+ (R01221, EC 1.4.1.27). Catalysed by glycine cleavage system P protein (glycine dehydrogenase) subunit 1: GMBLW1_16080; glycine cleavage system P protein (glycine dehydrogenase) subunit 2: GMBLW1_16060; dihydrolipoyl dehydrogenase: GMBLW1_45090, GMBLW1_06560; glycine cleavage system T protein (aminomethyltransferase): GMBLW1_16100; glycine cleavage system H protein: unnamed protein product (GMBLW1_38970), GMBLW1_45230, GMBLW1_16090.
* Glycolate => Glyoxylate. Glycolate + Acceptor <=> Glyoxylate + Reduced acceptor (R00476, EC 1.1.99.14). Catalysed by glycolate dehydrogenase FAD-linked subunit: GMBLW1_12010; glycolate dehydrogenase FAD-binding subunit: GMBLW1_12020; glycolate dehydrogenase iron-sulfur subunit: GMBLW1_12030.
* Glycolate <=> Glyoxylate. Glycolate + NAD+ <=> Glyoxylate + NADH + H+ (R00717, EC 1.1.1.26). Catalysed by glyoxylate reductase: GMBLW1_22040.
* L-Glutamate => L-Glutamine. ATP + L-Glutamate + Ammonia <=> ADP + Orthophosphate + L-Glutamine (R00253, EC 6.3.1.2). Catalysed by glutamine synthetase: GMBLW1_03090, GMBLW1_03100.
* L-Glutamine + 2-Oxoglutarate => L-Glutamate. 2 L-Glutamate + 2 Oxidized ferredoxin <=> L-Glutamine + 2-Oxoglutarate + 2 Reduced ferredoxin + 2 H+ (R00021, EC 1.4.7.1). Catalysed by glutamate synthase (ferredoxin): GMBLW1_42690.
* Hydroxypyruvate <=> 2-Hydroxy-3-oxopropanoate (R01394, EC 5.3.1.22). Catalysed by hydroxypyruvate isomerase: GMBLW1_13580.
* D-Glycerate => 2-Phospho-D-glycerate. D-Glycerate + ATP <=> 2-Phospho-D-glycerate + ADP (R08572, EC 2.7.1.165). Catalysed by glycerate 2-kinase: GMBLW1_07170.
* Acetate => Acetyl-CoA. ATP + Acetate + CoA <=> AMP + Diphosphate + Acetyl-CoA (R00235, EC 6.2.1.1). Catalysed by acetyl-CoA synthetase: GMBLW1_39510.
* 4-Hydroxy-2-oxoglutarate <=> Pyruvate + Glyoxylate (R00470, EC 4.1.3.42). Catalysed by 2-dehydro-3-deoxyphosphogluconate aldolase / (4S)-4-hydroxy-2-oxoglutarate aldolase: GMBLW1_20740.
* meso-Tartaric acid <=> 2-Hydroxy-3-oxosuccinate. meso-Tartaric acid + NAD+ <=> 2-Hydroxy-3-oxosuccinate + NADH + H+ (R02545, EC 1.1.1.93). Catalysed by tartrate dehydrogenase/decarboxylase / D-malate dehydrogenase: GMBLW1_35020.
* (R,R)-Tartaric acid <=> 2-Hydroxy-3-oxosuccinate. (R,R)-Tartaric acid + NAD+ <=> 2-Hydroxy-3-oxosuccinate + NADH + H+ (R06180, EC 1.1.1.93). Catalysed by tartrate dehydrogenase/decarboxylase / D-malate dehydrogenase: GMBLW1_35020.

## Compounds on the reference map, across all species
Oxygen; CO2; Ammonia; Pyruvate; Acetyl-CoA; L-Glutamate; 2-Oxoglutarate; Hydrogen peroxide; Acetate; Oxaloacetate; Glycine; Succinate; Glyoxylate; Formate; L-Glutamine; L-Serine; Succinyl-CoA; Propanoyl-CoA; Glycerone phosphate; Butanoyl-CoA; (S)-Malate; Citrate; Glycolate; Hydroxypyruvate; 3-Phospho-D-glycerate; Oxalate; D-Glycerate; Glycolaldehyde; Isocitrate; Oxalyl-CoA; Acetoacetyl-CoA; cis-Aconitate; meso-Tartaric acid; 2-Phospho-D-glycerate; (S)-Methylmalonyl-CoA; Formyl-CoA; Crotonoyl-CoA; Pentanoyl-CoA; (R,R)-Tartaric acid; Dihydroxyfumarate; 2-Phosphoglycolate; 4-Hydroxy-2-oxoglutarate; 2-Hydroxy-3-oxopropanoate; D-Ribulose 1,5-bisphosphate; (R)-Methylmalonyl-CoA; Ethylene glycol; Mesaconate; 3-Ethylmalate; 3-Oxalomalate; 3-Propylmalate; Formyl phosphate; 2-Hydroxy-3-oxoadipate; 2-Hydroxy-3-oxosuccinate; trans-2,3-Epoxysuccinate; (R)-3-Hydroxybutanoyl-CoA; L-threo-3-Methylaspartate; L-Malyl-CoA; L-erythro-3-Methylmalyl-CoA; 2-Methylfumaryl-CoA; N-Formylderivatives; (2S)-Ethylmalonyl-CoA; (2S)-Methylsuccinyl-CoA; (2R)-Ethylmalonyl-CoA; D-Ribulose 1-phosphate

## Modules complete in this genome
* Glycine cleavage system (M00621)

## Related pathways
* Glycolysis / Gluconeogenesis; Citrate cycle (TCA cycle); Pentose phosphate pathway; Ascorbate and aldarate metabolism; Fatty acid degradation; Purine metabolism; Alanine, aspartate and glutamate metabolism; Glycine, serine and threonine metabolism; Pyruvate metabolism; Carbon fixation by Calvin cycle; Vitamin B6 metabolism; Nitrogen metabolism
